7,8-dihydroneopterin triphosphate biosynthesis in Colletotrichum chlorophyti

Class: Cofactor biosynthesis. Proteins placed by automatic annotation (unreviewed entries).

Other members. Genes: CCHL11_06012 (A0A1Q8RWG6)
